Entner-Doudoroff pathway in Brevundimonas viscosa

Class: Carbohydrate metabolism. Proteins placed by automatic annotation (unreviewed entries).

Member: phosphogluconate dehydratase (EC 4.2.1.12). Genes: edd (SAMN05192570_0351, A0A1I6NQL8)
  6-phospho-D-gluconate = 2-dehydro-3-deoxy-6-phospho-D-gluconate + H2O [RHEA:17277]
